AGORA2 Haemophilus influenzae Hi375: Reactions with no subsystem
Organism: Haemophilus influenzae Hi375
2 reactions.

reaction | equation | compartment | EC | gene rule | PMID
Ribosylnicotinamide Kinase | ATP + N-Ribosylnicotinamide => ADP + H+ + NMN | cytoplasm | 2.7.1.22 | - | -
bio1 | 0.0030965 10-Formyltetrahydrofolate + 0.0030965 2-Demethylmenaquinone 8 + 0.0030965 5-Methyltetrahydrofolate + 0.0030965 acyl carrier protein + 0.025011 Peptidoglycan polymer (n subunits) + 0.0030965 Adenosylcobalamin + 0.42793 L-alanine + 0.0030965 S-Adenosyl-L-methionine + 0.2467 L-arginine + 0.20083 L-asparagine + 0.20083 L-aspartate + 40.1102 ATP + 0.0030965 calcium(2+) + 0.0030965 Chloride + 0.010648 cardiolipin (tetraoctadecanoyl, n-C18:0) + 0.010648 cardiolipin (14-methyl-hexadecanoyl, anteiso-C17) + 0.010648 cardiolipin (15-methyl-hexadecanoyl, iso-C17) + 0.0030965 CoA + 0.0030965 Co2+ + 0.025011 core oligosaccharide lipid A + 0.084104 CTP + 0.0030965 Cu2+ + 0.076147 L-cysteine + 0.019817 dATP + 0.012229 dCTP + 0.012229 dGTP + DNA replication + 0.02504 dTDP-L-rhamnose + 0.019817 dTTP + 0.0030965 FAD + 0.0030965 Fe2+ + 0.0030965 Fe3+ + 0.21909 L-glutamine + 0.21909 L-glutamate + 0.50987 Glycine + 0.0030965 Reduced glutathione + 0.13541 GTP + 35.5403 H2O + 0.079264 L-histidine + 0.2418 L-isoleucine + 0.0030965 potassium + 0.02504 KDO(2)-lipid IV(A) with laurate + 0.37539 L-leucine + 0.28544 L-lysine + 0.1278 L-methionine + 0.0030965 magnesium + 0.0030965 Mn2+ + 0.0030965 Menaquinone 8 + 0.0030965 NAD+ + 0.0030965 NADP+ + 0.010648 phosphatidylethanolamine (dioctadecanoyl, n-C18:0) + 0.010648 Phosphatidylethanolamine (14-methyl-hexadecanoyl, anteiso-C17) + 0.010648 Phosphatidylethanolamine (15-methyl-hexadecanoyl, iso-C17) + 0.010648 Phosphatidylglycerol (dioctadecanoyl, n-C18:0) + 0.010648 Phosphatidylglycerol (14-methyl-hexadecanoyl, anteiso-C17) + 0.010648 Phosphatidylglycerol (15-methyl-hexadecanoyl, iso-C17) + 0.15452 L-phenylalanine + 0.0030965 Protoheme + 0.18435 L-proline + Protein biosynthesis + 0.0030965 Putrescine + 0.0030965 Pyridoxal 5-phosphate + 0.0030965 Ubiquinone-8 + 0.0030965 Riboflavin + RNA transcription + 0.17946 L-serine + 0.0030965 Siroheme + 0.0030965 sulfate + 0.0030965 Spermidine + 0.0030965 5,6,7,8-Tetrahydrofolate + 0.0030965 Thiamine diphosphate + 0.21107 L-threonine + 0.047202 L-tryptophan + 0.12068 L-tyrosine + 0.025011 Undecaprenyl diphosphate + 0.090832 UTP + 0.35223 L-valine + 0.0030965 Zinc => 0.025011 Peptidoglycan polymer (n-1 subunits) + 40 ADP + 0.0030965 apoprotein + Produced biomass + 0.0030965 Cobinamide + 0.0030965 5,6-Dimethylbenzimidazole + 40 H+ + 39.9969 phosphate + 0.48461 Diphosphate | cytoplasm | - | - | -